Pyrimidine metabolism - Quillaja saponaria (soapbark tree)
KEGG pathway qsa00240
Organism: Quillaja saponaria (soapbark tree) (Eukaryotes > Plants > Eudicots > Quillaja family)
The steps and any description are KEGG's general ones. This genome's genes are matched to them by orthology.
Class: Metabolism > Nucleotide metabolism

Pyrimidine degradation, uracil => beta-alanine, thymine => 3-aminoisobutanoate (module M00046, complete in this genome)
1) Uracil <=> 5,6-Dihydrouracil. 5,6-Dihydrouracil + NADP+ <=> Uracil + NADPH + H+ (R00978, EC 1.3.1.2). Catalysed by dihydropyrimidine dehydrogenase (NADP+): O6P43_008460, O6P43_005228.
2) 5,6-Dihydrouracil <=> 3-Ureidopropionate. 5,6-Dihydrouracil + H2O <=> 3-Ureidopropionate (R02269, EC 3.5.2.2). Catalysed by dihydropyrimidinase: O6P43_013473, O6P43_013485.
3) 3-Ureidopropionate => beta-Alanine. 3-Ureidopropionate + H2O <=> beta-Alanine + CO2 + Ammonia (R00905, EC 3.5.1.6). Catalysed by beta-ureidopropionase: O6P43_012432.
4) New starting compound: Thymine <=> (R)-5,6-Dihydrothymine. (R)-5,6-Dihydrothymine + NADP+ <=> Thymine + NADPH + H+ (R01415, EC 1.3.1.2). Catalysed by dihydropyrimidine dehydrogenase (NADP+): O6P43_008460, O6P43_005228.
5) (R)-5,6-Dihydrothymine <=> (R)-3-Ureidoisobutyrate. (R)-5,6-Dihydrothymine + H2O <=> (R)-3-Ureidoisobutyrate (R03055, EC 3.5.2.2). Catalysed by dihydropyrimidinase: O6P43_013473, O6P43_013485.
6) (R)-3-Ureidoisobutyrate => (R)-3-Amino-2-methylpropanoate. (R)-3-Ureidoisobutyrate + H2O <=> (R)-3-Amino-2-methylpropanoate + CO2 + Ammonia (R04666, EC 3.5.1.6). Catalysed by beta-ureidopropionase: O6P43_012432.

Pyrimidine deoxyribonucleotide biosynthesis, UDP => dTTP (module M00938, complete in this genome)
1) UDP => dUDP. dUDP + Thioredoxin disulfide + H2O <=> Thioredoxin + UDP (R02018, EC 1.17.4.1). Catalysed by ribonucleoside-diphosphate reductase subunit M1: O6P43_023312; ribonucleoside-diphosphate reductase subunit M2: O6P43_008765, O6P43_003446, O6P43_004869, O6P43_021640.
2) dUDP <=> dUTP. ATP + dUDP <=> ADP + dUTP (R02331, EC 2.7.4.6). Catalysed by nucleoside-diphosphate kinase: O6P43_034346, O6P43_024046, O6P43_017217, O6P43_001548, O6P43_030769, O6P43_022587.
3) dUTP => dUMP. dUTP + H2O <=> dUMP + Diphosphate (R02100, EC 3.6.1.23). Catalysed by dUTP diphosphatase: O6P43_018827, O6P43_016163.
4) dUMP => dTMP. dUMP + 5,10-Methylenetetrahydrofolate <=> Dihydrofolate + dTMP (R02101, EC 2.1.1.45). Catalysed by dihydrofolate reductase / thymidylate synthase: O6P43_001881, O6P43_011576.
5) dTMP => dTDP. ATP + dTMP <=> ADP + dTDP (R02094, EC 2.7.4.9). Catalysed by dTMP kinase: O6P43_000963, O6P43_029102.
6) dTDP <=> dTTP. ATP + dTDP <=> ADP + dTTP (R02093, EC 2.7.4.6). Catalysed by nucleoside-diphosphate kinase: O6P43_034346, O6P43_024046, O6P43_017217, O6P43_001548, O6P43_030769, O6P43_022587.

Pyrimidine ribonucleotide biosynthesis, UMP => UDP/UTP,CDP/CTP (module M00052, complete in this genome)
1) UMP <=> UDP. ATP + UMP <=> ADP + UDP (R00158, EC 2.7.4.14, 2.7.4.22). Catalysed by uridylate kinase: O6P43_030354, O6P43_023352; UMP-CMP kinase: O6P43_017140, O6P43_029917.
2) UDP <=> UTP. ATP + UDP <=> ADP + UTP (R00156, EC 2.7.4.6). Catalysed by nucleoside-diphosphate kinase: O6P43_034346, O6P43_024046, O6P43_017217, O6P43_001548, O6P43_030769, O6P43_022587.
3) UTP => CTP. ATP + UTP + Ammonia <=> ADP + Orthophosphate + CTP (R00571, EC 6.3.4.2). Catalysed by CTP synthase: O6P43_001283, O6P43_029443, O6P43_013346, O6P43_010838. Alternatively: ATP + UTP + L-Glutamine + H2O <=> ADP + Orthophosphate + CTP + L-Glutamate (R00573, EC 6.3.4.2). Catalysed by CTP synthase: O6P43_001283, O6P43_029443, O6P43_013346, O6P43_010838.
4) CTP <=> CDP. ATP + CDP <=> ADP + CTP (R00570, EC 2.7.4.6). Catalysed by nucleoside-diphosphate kinase: O6P43_034346, O6P43_024046, O6P43_017217, O6P43_001548, O6P43_030769, O6P43_022587.

Deoxyribonucleotide biosynthesis, ADP/GDP/CDP/UDP => dATP/dGTP/dCTP/dUTP (module M00053, complete in this genome)
1) ADP => dADP. dADP + Thioredoxin disulfide + H2O <=> Thioredoxin + ADP (R02017, EC 1.17.4.1). Catalysed by ribonucleoside-diphosphate reductase subunit M1: O6P43_023312; ribonucleoside-diphosphate reductase subunit M2: O6P43_008765, O6P43_003446, O6P43_004869, O6P43_021640.
2) dADP => dATP. ATP + dADP <=> ADP + dATP (R01137, EC 2.7.4.6). Catalysed by nucleoside-diphosphate kinase: O6P43_034346, O6P43_024046, O6P43_017217, O6P43_001548, O6P43_030769, O6P43_022587.
3) New starting compound: GDP => dGDP. dGDP + Thioredoxin disulfide + H2O <=> GDP + Thioredoxin (R02019, EC 1.17.4.1). Catalysed by ribonucleoside-diphosphate reductase subunit M1: O6P43_023312; ribonucleoside-diphosphate reductase subunit M2: O6P43_008765, O6P43_003446, O6P43_004869, O6P43_021640.
4) dGDP => dGTP. ATP + dGDP <=> ADP + dGTP (R01857, EC 2.7.4.6). Catalysed by nucleoside-diphosphate kinase: O6P43_034346, O6P43_024046, O6P43_017217, O6P43_001548, O6P43_030769, O6P43_022587.
5) New starting compound: CDP => dCDP. dCDP + Thioredoxin disulfide + H2O <=> Thioredoxin + CDP (R02024, EC 1.17.4.1). Catalysed by ribonucleoside-diphosphate reductase subunit M1: O6P43_023312; ribonucleoside-diphosphate reductase subunit M2: O6P43_008765, O6P43_003446, O6P43_004869, O6P43_021640.
6) dCDP <=> dCTP. ATP + dCDP <=> ADP + dCTP (R02326, EC 2.7.4.6). Catalysed by nucleoside-diphosphate kinase: O6P43_034346, O6P43_024046, O6P43_017217, O6P43_001548, O6P43_030769, O6P43_022587.
7) New starting compound: UDP => dUDP. Reaction R02018 (O6P43_023312, O6P43_008765, O6P43_003446, O6P43_004869, O6P43_021640), as in step 1 of module M00938.
8) dUDP <=> dUTP. Reaction R02331 (O6P43_034346, O6P43_024046, O6P43_017217, O6P43_001548, O6P43_030769, O6P43_022587), as in step 2 of module M00938.

Further reactions
* L-Glutamine => Carbamoyl phosphate. 2 ATP + L-Glutamine + HCO3- + H2O <=> 2 ADP + Orthophosphate + L-Glutamate + Carbamoyl phosphate (R00575, EC 6.3.5.5). Catalysed by carbamoyl-phosphate synthase large subunit: O6P43_000292, O6P43_028334; carbamoyl-phosphate synthase small subunit: O6P43_030366, O6P43_023333.
* Carbamoyl phosphate => N-Carbamoyl-L-aspartate. Carbamoyl phosphate + L-Aspartate <=> Orthophosphate + N-Carbamoyl-L-aspartate (R01397, EC 2.1.3.2). Catalysed by aspartate carbamoyltransferase catalytic subunit: O6P43_013664, O6P43_021208.
* N-Carbamoyl-L-aspartate <=> (S)-Dihydroorotate. (S)-Dihydroorotate + H2O <=> N-Carbamoyl-L-aspartate (R01993, EC 3.5.2.3). Catalysed by dihydroorotase: O6P43_000739.
* (S)-Dihydroorotate <=> Orotate. (S)-Dihydroorotate + Quinone <=> Orotate + Hydroquinone (R01868, EC 1.3.5.2). Catalysed by dihydroorotate dehydrogenase: O6P43_032276.
* Orotate + 5-Phospho-alpha-D-ribose 1-diphosphate <=> Orotidine 5'-phosphate. Orotidine 5'-phosphate + Diphosphate <=> Orotate + 5-Phospho-alpha-D-ribose 1-diphosphate (R01870, EC 2.4.2.10). Catalysed by uridine monophosphate synthetase: O6P43_001461.
* Orotidine 5'-phosphate => UMP. Orotidine 5'-phosphate <=> UMP + CO2 (R00965, EC 4.1.1.23). Catalysed by uridine monophosphate synthetase: O6P43_001461.
* Uracil => UMP. UMP + Diphosphate <=> Uracil + 5-Phospho-alpha-D-ribose 1-diphosphate (R00966, EC 2.4.2.9). Catalysed by uracil phosphoribosyltransferase: O6P43_016721.
* UMP => Uridine. UMP + H2O <=> Uridine + Orthophosphate (R00963, EC 3.1.3.5). Catalysed by 5'/3'-nucleotidase: O6P43_027601, O6P43_018328, O6P43_002741, O6P43_003372, O6P43_021574.
* Uridine => UMP. ATP + Uridine <=> ADP + UMP (R00964, EC 2.7.1.48). Catalysed by uridine kinase: O6P43_008817, O6P43_008877, O6P43_025621, O6P43_002275, O6P43_013499, O6P43_004805, O6P43_021350, O6P43_022560, O6P43_032837, O6P43_022966.
* Uracil <=> Pseudouridine 5'-phosphate. Uracil + D-Ribose 5-phosphate <=> Pseudouridine 5'-phosphate + H2O (R01055, EC 4.2.1.70). Catalysed by pseudouridylate synthase: O6P43_021436.
* Uridine => UMP. UTP + Uridine <=> UDP + UMP (R00967). Catalysed by uridine kinase: O6P43_008817, O6P43_008877, O6P43_025621, O6P43_002275, O6P43_013499, O6P43_004805, O6P43_021350, O6P43_022560, O6P43_032837, O6P43_022966.
* Uridine => UMP. GTP + Uridine <=> GDP + UMP (R00968, EC 2.7.1.48). Catalysed by uridine kinase: O6P43_008817, O6P43_008877, O6P43_025621, O6P43_002275, O6P43_013499, O6P43_004805, O6P43_021350, O6P43_022560, O6P43_032837, O6P43_022966.
* Uridine => UMP. ITP + Uridine <=> IDP + UMP (R00970). Catalysed by uridine kinase: O6P43_008817, O6P43_008877, O6P43_025621, O6P43_002275, O6P43_013499, O6P43_004805, O6P43_021350, O6P43_022560, O6P43_032837, O6P43_022966.
* Uridine => Uracil. Uridine + H2O <=> Uracil + D-Ribose (R01080, EC 3.2.2.3). Catalysed by uridine nucleosidase: O6P43_025539, O6P43_009550, O6P43_005922.
* Uridine => UMP. dGTP + Uridine <=> dGDP + UMP (R01880). Catalysed by uridine kinase: O6P43_008817, O6P43_008877, O6P43_025621, O6P43_002275, O6P43_013499, O6P43_004805, O6P43_021350, O6P43_022560, O6P43_032837, O6P43_022966.
* Uridine => UMP. dTTP + Uridine <=> dTDP + UMP (R02097). Catalysed by uridine kinase: O6P43_008817, O6P43_008877, O6P43_025621, O6P43_002275, O6P43_013499, O6P43_004805, O6P43_021350, O6P43_022560, O6P43_032837, O6P43_022966.
* Uridine => UMP. dCTP + Uridine <=> dCDP + UMP (R02327). Catalysed by uridine kinase: O6P43_008817, O6P43_008877, O6P43_025621, O6P43_002275, O6P43_013499, O6P43_004805, O6P43_021350, O6P43_022560, O6P43_032837, O6P43_022966.
* Uridine => UMP. dUTP + Uridine <=> dUDP + UMP (R02332). Catalysed by uridine kinase: O6P43_008817, O6P43_008877, O6P43_025621, O6P43_002275, O6P43_013499, O6P43_004805, O6P43_021350, O6P43_022560, O6P43_032837, O6P43_022966.
* UDP => UMP. UDP + H2O <=> UMP + Orthophosphate (R00155, EC 3.6.1.5). Catalysed by apyrase: O6P43_025465, O6P43_033016; apyrase: O6P43_009796, O6P43_006143.
* dUMP => dUDP. ATP + dUMP <=> ADP + dUDP (R02098, EC 2.7.4.9). Catalysed by dTMP kinase: O6P43_000963, O6P43_029102.
* dUMP => Deoxyuridine. dUMP + H2O <=> Deoxyuridine + Orthophosphate (R02102, EC 3.1.3.5, 3.1.3.89). Catalysed by 5'/3'-nucleotidase: O6P43_027601, O6P43_018328, O6P43_002741, O6P43_003372, O6P43_021574; 5'-deoxynucleotidase: O6P43_002944, O6P43_032822.
* Deoxyuridine => dUMP. ATP + Deoxyuridine <=> ADP + dUMP (R02099, EC 2.7.1.21). Catalysed by thymidine kinase: O6P43_020746, O6P43_014494, O6P43_031334.
* dTMP => Thymidine. dTMP + H2O <=> Thymidine + Orthophosphate (R01569, EC 3.1.3.5, 3.1.3.89). Catalysed by 5'/3'-nucleotidase: O6P43_027601, O6P43_018328, O6P43_002741, O6P43_003372, O6P43_021574; 5'-deoxynucleotidase: O6P43_002944, O6P43_032822.
* Thymidine => dTMP. ATP + Thymidine <=> ADP + dTMP (R01567, EC 2.7.1.21). Catalysed by thymidine kinase: O6P43_020746, O6P43_014494, O6P43_031334.
* dTDP => dTMP. dTDP + H2O <=> dTMP + Orthophosphate (R02092, EC 3.6.1.5). Catalysed by apyrase: O6P43_025465, O6P43_033016; apyrase: O6P43_009796, O6P43_006143.
* dTTP => dTDP. dTTP + H2O <=> dTDP + Orthophosphate (R02095, EC 3.6.1.5). Catalysed by apyrase: O6P43_025465, O6P43_033016; apyrase: O6P43_009796, O6P43_006143.
* dTTP => dTMP. dTTP + H2O <=> dTMP + Diphosphate (R11323, EC 3.6.1.9). Catalysed by ectonucleotide pyrophosphatase/phosphodiesterase family member 1/3: O6P43_003901.
* UTP => UDP. UTP + H2O <=> UDP + Orthophosphate (R00159, EC 3.6.1.5). Catalysed by apyrase: O6P43_025465, O6P43_033016; apyrase: O6P43_009796, O6P43_006143.
* UTP => UMP. UTP + H2O <=> UMP + Diphosphate (R00662, EC 3.6.1.9). Catalysed by ectonucleotide pyrophosphatase/phosphodiesterase family member 1/3: O6P43_003901.
* CTP => CMP. CTP + H2O <=> CMP + Diphosphate (R00515, EC 3.6.1.9). Catalysed by ectonucleotide pyrophosphatase/phosphodiesterase family member 1/3: O6P43_003901.
* Cytidine => CMP. ATP + Cytidine <=> ADP + CMP (R00513, EC 2.7.1.48). Catalysed by uridine kinase: O6P43_008817, O6P43_008877, O6P43_025621, O6P43_002275, O6P43_013499, O6P43_004805, O6P43_021350, O6P43_022560, O6P43_032837, O6P43_022966.
* CMP => Cytidine. CMP + H2O <=> Cytidine + Orthophosphate (R00511, EC 3.1.3.5, 3.1.3.91). Catalysed by 5'/3'-nucleotidase: O6P43_027601, O6P43_018328, O6P43_002741, O6P43_003372, O6P43_021574; 7-methylguanosine nucleotidase: O6P43_004831.
* Cytidine => CMP. UTP + Cytidine <=> UDP + CMP (R00516). Catalysed by uridine kinase: O6P43_008817, O6P43_008877, O6P43_025621, O6P43_002275, O6P43_013499, O6P43_004805, O6P43_021350, O6P43_022560, O6P43_032837, O6P43_022966.
* CMP <=> CDP. ATP + CMP <=> ADP + CDP (R00512, EC 2.7.4.14). Catalysed by UMP-CMP kinase: O6P43_017140, O6P43_029917.
* CDP => CMP. CDP + H2O <=> CMP + Orthophosphate (R00514, EC 3.6.1.5). Catalysed by apyrase: O6P43_025465, O6P43_033016; apyrase: O6P43_009796, O6P43_006143.
* dCTP => dCMP. dCTP + H2O <=> dCMP + Diphosphate (R01668, EC 3.6.1.12). Catalysed by dCTP diphosphatase: O6P43_023613, O6P43_016977, O6P43_001994, O6P43_003190, O6P43_021400, O6P43_022882.
* dCMP => dUMP. dCMP + H2O <=> dUMP + Ammonia (R01663, EC 3.5.4.12). Catalysed by dCMP deaminase: O6P43_030722.
* dCMP => Deoxycytidine. dCMP + H2O <=> Deoxycytidine + Orthophosphate (R01664, EC 3.1.3.5, 3.1.3.89). Catalysed by 5'/3'-nucleotidase: O6P43_027601, O6P43_018328, O6P43_002741, O6P43_003372, O6P43_021574; 5'-deoxynucleotidase: O6P43_002944, O6P43_032822.
* dCMP <=> dCDP. ATP + dCMP <=> ADP + dCDP (R01665, EC 2.7.4.14). Catalysed by UMP-CMP kinase: O6P43_017140, O6P43_029917.
* 2'-Deoxy-5-hydroxymethylcytidine-5'-diphosphate => 2'-Deoxy-5-hydroxymethylcytidine-5'-triphosphate. 2'-Deoxy-5-hydroxymethylcytidine-5'-diphosphate + ATP <=> 2'-Deoxy-5-hydroxymethylcytidine-5'-triphosphate + ADP (R00139, EC 2.7.4.6). Catalysed by nucleoside-diphosphate kinase: O6P43_034346, O6P43_024046, O6P43_017217, O6P43_001548, O6P43_030769, O6P43_022587.
* Deoxycytidine => Deoxyuridine. Deoxycytidine + H2O <=> Deoxyuridine + Ammonia (R02485, EC 3.5.4.5). Catalysed by cytidine deaminase: O6P43_007816, O6P43_003903.
* Cytidine => CMP. GTP + Cytidine <=> GDP + CMP (R00517, EC 2.7.1.48). Catalysed by uridine kinase: O6P43_008817, O6P43_008877, O6P43_025621, O6P43_002275, O6P43_013499, O6P43_004805, O6P43_021350, O6P43_022560, O6P43_032837, O6P43_022966.
* Cytidine => CMP. dATP + Cytidine <=> dADP + CMP (R01548). Catalysed by uridine kinase: O6P43_008817, O6P43_008877, O6P43_025621, O6P43_002275, O6P43_013499, O6P43_004805, O6P43_021350, O6P43_022560, O6P43_032837, O6P43_022966.
* Cytidine => Uridine. Cytidine + H2O <=> Uridine + Ammonia (R01878, EC 3.5.4.5). Catalysed by cytidine deaminase: O6P43_007816, O6P43_003903.
* Cytidine => CMP. dGTP + Cytidine <=> dGDP + CMP (R02091). Catalysed by uridine kinase: O6P43_008817, O6P43_008877, O6P43_025621, O6P43_002275, O6P43_013499, O6P43_004805, O6P43_021350, O6P43_022560, O6P43_032837, O6P43_022966.
* Cytidine => CMP. dCTP + Cytidine <=> dCDP + CMP (R02371). Catalysed by uridine kinase: O6P43_008817, O6P43_008877, O6P43_025621, O6P43_002275, O6P43_013499, O6P43_004805, O6P43_021350, O6P43_022560, O6P43_032837, O6P43_022966.
* Cytidine => CMP. dUTP + Cytidine <=> dUDP + CMP (R02372). Catalysed by uridine kinase: O6P43_008817, O6P43_008877, O6P43_025621, O6P43_002275, O6P43_013499, O6P43_004805, O6P43_021350, O6P43_022560, O6P43_032837, O6P43_022966.
* CTP => CDP. CTP + H2O <=> CDP + Orthophosphate (R00569, EC 3.6.1.5). Catalysed by apyrase: O6P43_025465, O6P43_033016; apyrase: O6P43_009796, O6P43_006143.
* P1,P4-Bis(5'-uridyl) tetraphosphate => UTP. P1,P4-Bis(5'-uridyl) tetraphosphate + H2O <=> UTP + UMP (R00969, EC 3.6.1.17). Catalysed by bis(5'-nucleosidyl)-tetraphosphatase: O6P43_025837, O6P43_032604.
* 3'-UMP => Uridine. 3'-UMP + H2O <=> Uridine + Orthophosphate (R01877, EC 3.1.3.6). Catalysed by 5'/3'-nucleotidase: O6P43_027601, O6P43_018328, O6P43_002741, O6P43_003372, O6P43_021574.
* 3'-CMP => Cytidine. 3'-CMP + H2O <=> Cytidine + Orthophosphate (R02370, EC 3.1.3.6). Catalysed by 5'/3'-nucleotidase: O6P43_027601, O6P43_018328, O6P43_002741, O6P43_003372, O6P43_021574.

Compounds on the reference map, across all species
UDP; DNA; RNA; CMP; CTP; L-Glutamine; UTP; Urea; beta-Alanine; UMP; Uracil; CDP; 5-Phospho-alpha-D-ribose 1-diphosphate; Carbamoyl phosphate; Thymine; Thymidine; 3-Oxopropanoate; dCMP; Orotate; Uridine; (S)-Dihydroorotate; dTDP; dTMP; dUMP; Cytosine; Malonate; 5,6-Dihydrouracil; N-Carbamoyl-L-aspartate; dCTP; dTTP; dUTP; Cytidine; Deoxyuridine; 2-Deoxy-D-ribose 1-phosphate; dCDP; Barbiturate; Deoxycytidine; 3',5'-Cyclic CMP; 3-Hydroxypropanoate; Orotidine 5'-phosphate; Pseudouridine 5'-phosphate; (R)-3-Amino-2-methylpropanoate; dUDP; 3'-UMP; Carbamate; Pseudouridine; Methylmalonate; 2',3'-Cyclic CMP; 2',3'-Cyclic UMP; 5-Methylcytosine; 3-Ureidopropionate; 5-Hydroxymethyldeoxycytidylate; 5-Methylbarbiturate; 3'-CMP; P1,P4-Bis(5'-uridyl) tetraphosphate; 2'-Deoxy-5-hydroxymethylcytidine-5'-diphosphate; 2'-Deoxy-5-hydroxymethylcytidine-5'-triphosphate; 3-Oxo-3-ureidopropanoate; (Z)-3-Ureidoacrylate peracid; (Z)-3-Peroxyaminoacrylate; Aminoacrylate; Ureidoacrylate; 3-Oxo-3-ureidoisobutyrate; (R)-5,6-Dihydrothymine; (R)-3-Ureidoisobutyrate; 3',5'-Cyclic UMP

Modules complete in this genome
* Pyrimidine degradation, uracil => beta-alanine, thymine => 3-aminoisobutanoate (M00046)
* Pyrimidine ribonucleotide biosynthesis, UMP => UDP/UTP,CDP/CTP (M00052)
* Deoxyribonucleotide biosynthesis, ADP/GDP/CDP/UDP => dATP/dGTP/dCTP/dUTP (M00053)
* Pyrimidine deoxyribonucleotide biosynthesis, UDP => dTTP (M00938)

Related pathways
* Pentose phosphate pathway; Arginine biosynthesis; Alanine, aspartate and glutamate metabolism; Valine, leucine and isoleucine degradation; beta-Alanine metabolism
